Sucrose metabolism in Rodentibacter ratti

Class: Glycan biosynthesis. Proteins placed by automatic annotation (unreviewed entries).

Other members. Genes: BKG92_00065 (A0A1V3L2X3)
